Organism: Parascardovia denticolens DSM 10105 JCM 12538, genome GCF_001042675.1 (Actinomycetota); 33 of 33 orthologous groups of one pathway present.

- RplA, Ribosomal protein L1 (COG0081): PSDT_RS01560 (WP_006289659.1, 230 aa)
- RplB, Ribosomal protein L2 (COG0090): PSDT_RS06775 (WP_006288668.1, 276 aa)
- RplC, Ribosomal protein L3 (COG0087): PSDT_RS06790 (WP_006288665.1, 217 aa)
- RplD, Ribosomal protein L4 (COG0088): PSDT_RS06785 (WP_006288666.1, 219 aa)
- RplE, Ribosomal protein L5 (COG0094): PSDT_RS06730 (WP_006288677.1, 189 aa)
- RplF, Ribosomal protein L6P/L9E (COG0097): PSDT_RS06720 (WP_006288680.1, 179 aa)
- RplI, Ribosomal protein L9 (COG0359): PSDT_RS01275 (WP_006290706.1, 153 aa)
- RplJ, Ribosomal protein L10 (COG0244): PSDT_RS06365 (WP_006288759.1, 173 aa)
- RplK, Ribosomal protein L11 (COG0080): PSDT_RS01555 (WP_006290667.1, 143 aa)
- RplL, Ribosomal protein L7/L12 (COG0222): PSDT_RS06360 (WP_006288760.1, 126 aa)
- RplM, Ribosomal protein L13 (COG0102): PSDT_RS06820 (WP_006288655.1, 149 aa)
- RplN, Ribosomal protein L14 (COG0093): PSDT_RS06740 (WP_006288675.1, 122 aa)
- RplO, Ribosomal protein L15 (COG0200): PSDT_RS06700 (WP_006288684.1, 153 aa)
- RplP, Ribosomal protein L16/L10AE (COG0197): PSDT_RS06755 (WP_006288672.1, 139 aa)
- RplQ, Ribosomal protein L17 (COG0203): PSDT_RS06655 (WP_006290124.1, 182 aa)
- RplR, Ribosomal protein L18 (COG0256): PSDT_RS06715 (WP_006288681.1, 123 aa)
- RplS, Ribosomal protein L19 (COG0335): PSDT_RS05225 (WP_006288987.1, 122 aa)
- RplT, Ribosomal protein L20 (COG0292): PSDT_RS03415 (WP_006289355.1, 126 aa)
- RplU, Ribosomal protein L21 (COG0261): PSDT_RS01500 (WP_006289640.1, 102 aa)
- RplV, Ribosomal protein L22 (COG0091): PSDT_RS06765 (WP_006288670.1, 119 aa)
- RplW, Ribosomal protein L23 (COG0089): PSDT_RS06780 (WP_006288667.1, 98 aa)
- RplX, Ribosomal protein L24 (COG0198): PSDT_RS06735 (WP_006288676.1, 111 aa)
- RplY, Ribosomal protein L25 (general stress protein Ctc) (COG1825): PSDT_RS04335 (WP_006289158.1, 206 aa)
- RpmA, Ribosomal protein L27 (COG0211): PSDT_RS01505 (WP_006289641.1, 83 aa)
- RpmB, Ribosomal protein L28 (COG0227): PSDT_RS08005 (WP_006289616.1, 64 aa)
- RpmC, Ribosomal protein L29 (COG0255): PSDT_RS06750 (WP_006288673.1, 84 aa)
- RpmD, Ribosomal protein L30/L7E (COG1841): PSDT_RS06705 (WP_006290114.1, 62 aa)
- RpmE, Ribosomal protein L31 (COG0254): PSDT_RS05540 (WP_006288919.1, 70 aa)
- RpmF, Ribosomal protein L32 (COG0333): PSDT_RS01390 (WP_006289619.1, 65 aa)
- RpmG, Ribosomal protein L33 (COG0267): PSDT_RS06290 (WP_006288770.1, 56 aa)
- RpmH, Ribosomal protein L34 (COG0230): PSDT_RS08200 (WP_006289991.1, 44 aa)
- RpmI, Ribosomal protein L35 (COG0291): PSDT_RS03410 (WP_006289356.1, 64 aa)
- RpmJ, Ribosomal protein L36 (COG0257): PSDT_RS08145 (WP_006291230.1, 37 aa)

Pathway or system: Ribosome 50S subunit.
